A KEGG organism pathway
Organism: Nocardia arthritidis (Prokaryotes > Bacteria > Actinomycetota > Nocardia)
Derived from the reference map by orthology, which does not show that the pathway is active here.
Only part of this genome's gene assignments is listed here.

Reactions
  1,2-Dichloroethane => 2-Chloroethanol. 1,2-Dichloroethane + H2O <=> 2-Chloroethanol + Hydrochloric acid (R05284, EC 3.8.1.5). Catalysed by haloalkane dehalogenase: F5544_07825, F5544_19050, F5544_23675, F5544_30665, F5544_31205.
  Chloroacetaldehyde => Chloroacetic acid. Chloroacetaldehyde + NAD+ + H2O <=> Chloroacetic acid + NADH + H+ (R05286, EC 1.2.1.3). Catalysed by aldehyde dehydrogenase (NAD+): F5544_44145.
  Chloroacetic acid => Glycolate. Chloroacetic acid + H2O <=> Glycolate + Hydrochloric acid (R05287, EC 3.8.1.2, 3.8.1.3). Catalysed by 2-haloacid dehalogenase: F5544_08150, F5544_17820; haloacetate dehalogenase: F5544_13160, F5544_19485, F5544_29745, F5544_39915.
  trans-1,3-Dichloropropene => trans-3-Chloro-2-propene-1-ol. trans-1,3-Dichloropropene + H2O <=> trans-3-Chloro-2-propene-1-ol + Hydrochloric acid (R05367, EC 3.8.1.5). Catalysed by haloalkane dehalogenase: F5544_07825, F5544_19050, F5544_23675, F5544_30665, F5544_31205.
  trans-3-Chloro-2-propene-1-ol => trans-3-Chloroallyl aldehyde. trans-3-Chloro-2-propene-1-ol + NAD+ <=> trans-3-Chloroallyl aldehyde + NADH + H+ (R05233, EC 1.1.1.1). Catalysed by S-(hydroxymethyl)glutathione dehydrogenase / alcohol dehydrogenase: F5544_13920; alcohol dehydrogenase, propanol-preferring: F5544_20310, F5544_36310.
  trans-3-Chloroallyl aldehyde => trans-3-Chloroacrylic acid. trans-3-Chloroallyl aldehyde + H2O <=> trans-3-Chloroacrylic acid + 2 H+ (R05237, EC 1.2.1.3). Catalysed by aldehyde dehydrogenase (NAD+): F5544_44145.
  cis-1,3-Dichloropropene => cis-3-Chloro-2-propene-1-ol. cis-1,3-Dichloropropene + H2O <=> cis-3-Chloro-2-propene-1-ol + Hydrochloric acid (R05368, EC 3.8.1.5). Catalysed by haloalkane dehalogenase: F5544_07825, F5544_19050, F5544_23675, F5544_30665, F5544_31205.
  cis-3-Chloro-2-propene-1-ol => cis-3-Chloroallyl aldehyde. cis-3-Chloro-2-propene-1-ol + NAD+ <=> cis-3-Chloroallyl aldehyde + NADH + H+ (R05234, EC 1.1.1.1). Catalysed by S-(hydroxymethyl)glutathione dehydrogenase / alcohol dehydrogenase: F5544_13920; alcohol dehydrogenase, propanol-preferring: F5544_20310, F5544_36310.
  cis-3-Chloroallyl aldehyde => cis-3-Chloroacrylic acid. cis-3-Chloroallyl aldehyde + H2O <=> cis-3-Chloroacrylic acid + 2 H+ (R05238, EC 1.2.1.3). Catalysed by aldehyde dehydrogenase (NAD+): F5544_44145.

Name of this pathway: Chloroalkane and chloroalkene degradation - Nocardia arthritidis
KEGG pathway nah00625
Class: Metabolism > Xenobiotics biodegradation and metabolism
